AGORA2 Collinsella tanakaei YIT 12063: Pentose phosphate pathway
Organism: Collinsella tanakaei YIT 12063
14 reactions and 16 genes.

1. Deoxyribokinase (DRBK), EC 2.7.1.15
   ATP + 2-deoxy-D-ribose => 2-deoxy-D-ribose 5-phosphate(2-) + ADP + proton  (cytosol)
   Genes: g.27481.CDS.1219 or g.27481.CDS.1087
   Rhea 30874; KEGG R02750; MetaNetX MNXR97781

2. 2-Deoxy-D-ribose-5-phosphate acetaldehyde-lyase (DRPAr), EC 4.1.2.4
   2-deoxy-D-ribose 5-phosphate(2-) <=> Acetaldehyde + Glyceraldehyde 3-phosphate  (cytosol)
   Genes: g.27481.CDS.1913
   MetaNetX MNXR50871

3. 2-dehydro-3-deoxy-D-gluconate-6-phosphate (EDA_R), EC 4.1.2.14
   2-Dehydro-3-deoxy-D-gluconate 6-phosphate <=> Glyceraldehyde 3-phosphate + Pyruvate  (cytosol)
   Genes: 742742.3.1032_1.peg or 742742.3.1772_1.peg or 742742.3.939_1.peg
   MetaNetX MNXR55318

4. Transaldolase (TALA), EC 2.2.1.2
   Glyceraldehyde 3-phosphate + Sedoheptulose 7-phosphate <=> D-Erythrose 4-phosphate + D-Fructose 6-phosphate  (cytosol)
   Genes: 742742.3.1667_41.peg
   KEGG R01827; MetaNetX MNXR104715

5. Sedoheptulose 1,7-bisphosphate D-glyceraldehyde-3-phosphate-lyase (FBA3), EC 4.1.2.13
   Sedoheptulose 1,7-bisphosphate <=> Dihydroxyacetone phosphate + D-Erythrose 4-phosphate  (cytosol)
   Genes: g.27481.CDS.2111 or g.27481.CDS.109
   MetaNetX MNXR2186

6. Transketolase (TKT2), EC 2.2.1.1
   D-Erythrose 4-phosphate + D-xylulose 5-phosphate(2-) <=> D-Fructose 6-phosphate + Glyceraldehyde 3-phosphate  (cytosol)
   Genes: 742742.3.1448_44.peg or 742742.3.1449_43.peg
   KEGG R01830; MetaNetX MNXR104869

7. Transketolase (TKT1), EC 2.2.1.1
   alpha-D-Ribose 5-phosphate + D-xylulose 5-phosphate(2-) <=> Glyceraldehyde 3-phosphate + Sedoheptulose 7-phosphate  (cytosol)
   Genes: 742742.3.1448_44.peg or 742742.3.1449_43.peg
   MetaNetX MNXR104868

8. ATPSedoheptulose 7-phosphate 1-phosphotransferase (PFK_3), EC 2.7.1.11
   ATP + Sedoheptulose 7-phosphate => ADP + proton + Sedoheptulose 1,7-bisphosphate  (cytosol)
   Genes: g.27481.CDS.1740
   MetaNetX MNXR4174

9. 2-Deoxy-D-Ribose 1-Phosphate 1, 5-Phosphomutase Ec:5.4.2.7 (r0570)
   2-Deoxy-D-ribose 1-phosphate <=> 2-deoxy-D-ribose 5-phosphate(2-)  (cytosol)
   Genes: g.27481.CDS.1714
   MetaNetX MNXR4396

10. Phosphopentomutase (PPM), EC 5.4.2.-, 5.4.2.2, 5.4.2.7
   alpha-D-Ribose 1-phosphate <=> alpha-D-Ribose 5-phosphate  (cytosol)
   Genes: g.27481.CDS.1714
   MetaNetX MNXR103115

11. Phosphoribosylpyrophosphate Synthetase (PRPPS), EC 2.7.6.1
   ATP + alpha-D-Ribose 5-phosphate <=> AMP + proton + 5-Phospho-alpha-D-ribose 1-diphosphate  (cytosol)
   Genes: g.27481.CDS.1076
   MetaNetX MNXR103215

12. Ribose-5-Phosphate Isomerase (RPI), EC 5.3.1.6
   alpha-D-Ribose 5-phosphate <=> D-ribulose 5-phosphate(2-)  (cytosol)
   Genes: 742742.3.1722_40.peg
   MetaNetX MNXR104084

13. Ribulose 5-Phosphate 3-Epimerase (RPE), EC 5.1.3.1
   D-ribulose 5-phosphate(2-) <=> D-xylulose 5-phosphate(2-)  (cytosol)
   Genes: g.27481.CDS.373
   KEGG R01529; MetaNetX MNXR104083

14. Ribokinase (RBK), EC 2.7.1.15
   ATP + D-ribose => ADP + proton + alpha-D-Ribose 5-phosphate  (cytosol)
   Genes: g.27481.CDS.1219 or g.27481.CDS.1087
   MetaNetX MNXR103431